Organism: Opitutae bacterium ISCC 51, genome GCA_014529665.2 (Verrucomicrobiota); 2 of 37 orthologous groups of one pathway present.

- MltE, Lytic murein transglycosylase or regulatory protein (may contain LysM/invasin domain), includes type III secretion system proteins IagB/IpgF/YsaH (COG0741): F7C95_12505 (QXD22761.1, 179 aa)
- YopM, Type III secretion system effector YopM, contains leucine-rich repeats (COG4886): F7C95_02800 (QXD24850.1, 266 aa), F7C95_07750 (QXD25767.1, 485 aa), F7C95_14180 (QXD23072.1, 263 aa)
Not found in this genome: FlgN (COG3418), LcrH (COG6021), LcrQ (COG6030), SctA (COG6009), SctB (COG6010), SctD (COG6011), SctE (COG5613), SctF (COG6012), SctG (COG3126), SctI (COG6013), SctJ (COG4669), SctK (COG6014), SctL (COG1317), SctN (COG1157), SctO (COG6015), SctP (COG6016), SctQ (COG1886), SctR (COG4790), SctS (COG4794), SctT (COG4791), SctU (COG4792), SctV (COG4789), SctW (COG6017), SycN (COG6023), TyeA (COG6024), YlqH (COG2257), YopE (COG6025), YopH (COG5599), YopP (COG6026), YopR (COG6028), YopT (COG6029), YscB (COG6020), YscE (COG6019), YscG (COG6018), YscX (COG6022)

Pathway or system: Type III secretion system.
